PpGpp biosynthesis in Pseudomonas panipatensis

Class: Purine metabolism. Proteins placed by automatic annotation (unreviewed entries).

Sub-pathway: ppGpp from GDP
Step 1 of 1: guanosine-3',5'-bis(diphosphate) 3'-diphosphatase (EC 3.1.7.2). Genes: SAMN05216272_10835 (A0A1G8JSA4)
  guanosine 3',5'-bis(diphosphate) + H2O = GDP + diphosphate + H(+) [RHEA:14253]
